One subsystem of EMBL GEMs Desulfospira joergensenii DSM 10085, a genome-scale metabolic model of Desulfospira joergensenii DSM 10085: 5 reactions and 8 genes.
The model file names no subsystems; reactions are grouped by the subsystem or pathway that their identifiers have in BiGG, VMH, KEGG or MetaCyc, so a group may be only a fragment of its pathway.

reaction | equation | compartment | EC | gene rule | PMID
Malic enzyme (NAD) | L-Malate + Nicotinamide adenine dinucleotide => CO2 + Nicotinamide adenine dinucleotide - reduced + Pyruvate | cytosol | 1.1.1.39 | WP_022664814.1 or WP_022669181.1 | -
Malic enzyme (NADP) | L-Malate + Nicotinamide adenine dinucleotide phosphate => CO2 + Nicotinamide adenine dinucleotide phosphate - reduced + Pyruvate | cytosol | 1.1.1.40 | WP_022664814.1 | -
Inorganic diphosphatase | H2O + Diphosphate => H+ + 2 Phosphate | cytosol | 3.6.1.1 | WP_022663719.1 or WP_022664535.1 or WP_022668371.1 or WP_022668380.1 or WP_027362470.1 | -
Inorganic triphosphatase | H2O + Inorganic triphosphate => H+ + Phosphate + Diphosphate | cytosol | 3.6.1.25 | WP_022663719.1 | -
Phosphoenolpyruvate carboxykinase | ATP + Oxaloacetate => ADP + CO2 + Phosphoenolpyruvate | cytosol | 4.1.1.49 | WP_022668086.1 | -

Genes: WP_022664814.1, WP_022669181.1, WP_022663719.1, WP_022664535.1, WP_022668371.1, WP_022668380.1, WP_027362470.1, WP_022668086.1

Subsystem: Anaplerotic Reactions